One subsystem of EMBL GEMs Acidihalobacter ferrooxidans V8, a genome-scale metabolic model of Acidihalobacter ferrooxidans V8: 31 reactions and 20 genes.
The model file names no subsystems; reactions are grouped by the subsystem or pathway that their identifiers have in BiGG, VMH, KEGG or MetaCyc, so a group may be only a fragment of its pathway.

1. D-alanine-D-alanine dipeptidase, EC 3.4.13.22
   D-Alanyl-D-alanine + H2O => 2 D-Alanine  (cytosol)
   Genes: WP_076837770.1

2. Murein D,D-endopeptidase (murein5px4p) (periplasm)
   H2O + Two disacharide linked murein units, pentapeptide crosslinked tetrapeptide (A2pm->D-ala) (middle of chain) => Two linked disacharide pentapeptide and tetrapeptide murein units (uncrosslinked, middle of chain)  (periplasm)
   Genes: WP_076836851.1

3. Murein D,D-endopeptidase (murein4px4px4p) (periplasm)
   H2O + Three disacharide linked murein units (tetrapeptide crosslinked tetrapeptide (A2pm->D-ala) & tetrapeptide corsslinked tetrapeptide (A2pm->D-ala)) (middle of chain) => Three disacharide linked murein units (tetrapeptide crosslinked tetrapeptide (A2pm->D-ala), one uncrosslinked tetrapaptide) (middle of chain)  (periplasm)
   Genes: WP_076836851.1

4. Murein lytic transglycosylase (murein4px4p4p) (periplasm)
   Three disacharide linked murein units (tetrapeptide crosslinked tetrapeptide (A2pm->D-ala), one uncrosslinked tetrapaptide) (middle of chain) => N-Acetyl-D-glucosamine(anhydrous)N-Acetylmuramyl-tetrapeptide + Two disacharide linked murein units, tetrapeptide corsslinked tetrapeptide (A2pm->D-ala) (middle of chain)  (periplasm)
   Genes: WP_076835909.1 or WP_076837631.1 or WP_083699730.1 or WP_083699780.1 or WP_083700307.1 or WP_083700328.1

5. N-Acetyl-D-glucosamine(anhydrous)N-Acetylmuramyl-tetrapeptide amidase (periplasm)
   N-Acetyl-D-glucosamine(anhydrous)N-Acetylmuramyl-tetrapeptide + H2O => L-alanine-D-glutamate-meso-2,6-diaminoheptanedioate-D-alanine + N-Acetyl-D-glucosamine(anhydrous)N-Acetylmuramic acid  (periplasm)
   Genes: WP_083700176.1

6. Tetrapeptide L,D-carboxypeptidase (periplasm)
   L-alanine-D-glutamate-meso-2,6-diaminoheptanedioate-D-alanine + H2O => L-alanine-D-glutamate-meso-2,6-diaminoheptanedioate + D-Alanine  (periplasm)

7. Tripeptide (LalaDgluMdap) transport via ABC system (periplasm)
   ATP [cytosol] + H2O [cytosol] + L-alanine-D-glutamate-meso-2,6-diaminoheptanedioate [periplasm] => L-alanine-D-glutamate-meso-2,6-diaminoheptanedioate [cytosol] + ADP [cytosol] + H+ [cytosol] + Phosphate [cytosol]

8. UDP-N-acetylmuramate:L-alanyl-gamma-D-glutamyl-meso-diaminopimelate ligase
   L-alanine-D-glutamate-meso-2,6-diaminoheptanedioate + ATP + UDP-N-acetylmuramate => ADP + H+ + Phosphate + UDP-N-acetylmuramoyl-L-alanyl-D-gamma-glutamyl-meso-2,6-diaminopimelate  (cytosol)
   Genes: WP_076836449.1

9. GlcNAc-anhMurNAc transport in via proton symport (periplasm)
   N-Acetyl-D-glucosamine(anhydrous)N-Acetylmuramic acid [periplasm] + H+ [periplasm] => N-Acetyl-D-glucosamine(anhydrous)N-Acetylmuramic acid [cytosol] + H+ [cytosol]
   Genes: WP_076838196.1

10. N-Acetyl-D-glucosamine(anhydrous)N-Acetylmuramyl beta -1,4-N-acetylglucosaminidase
   N-Acetyl-D-glucosamine(anhydrous)N-Acetylmuramic acid + H2O => N-Acetyl-D-glucosamine + 1,6-anhydrous-N-Acetylmuramate  (cytosol)
   Genes: WP_076836860.1 or WP_076837068.1

11. N-acetylglucosamine kinase, EC 2.7.1.59
   N-Acetyl-D-glucosamine + ATP => N-Acetyl-D-glucosamine 6-phosphate + ADP + H+  (cytosol)

12. 1,6-anhydrous-N-Acetylmuramate kinase
   1,6-anhydrous-N-Acetylmuramate + ATP + H2O => N-acetylmuramate 6-phosphate + ADP + H+  (cytosol)
   Genes: WP_076837791.1

13. GlcNAc-anhMurNAc tetrapeptide transport in via proton symport (periplasm)
   N-Acetyl-D-glucosamine(anhydrous)N-Acetylmuramyl-tetrapeptide [periplasm] + H+ [periplasm] => N-Acetyl-D-glucosamine(anhydrous)N-Acetylmuramyl-tetrapeptide [cytosol] + H+ [cytosol]
   Genes: WP_076838196.1

14. N-Acetyl-D-glucosamine(anhydrous)N-Acetylmuramyl-tetrapeptide amidase
   N-Acetyl-D-glucosamine(anhydrous)N-Acetylmuramyl-tetrapeptide + H2O => L-alanine-D-glutamate-meso-2,6-diaminoheptanedioate-D-alanine + N-Acetyl-D-glucosamine(anhydrous)N-Acetylmuramic acid  (cytosol)
   Genes: WP_076836396.1

15. Tetrapeptide L,D-carboxypeptidase
   L-alanine-D-glutamate-meso-2,6-diaminoheptanedioate-D-alanine + H2O => L-alanine-D-glutamate-meso-2,6-diaminoheptanedioate + D-Alanine  (cytosol)
   Genes: WP_076835524.1

16. UDP-N-acetylmuramate:L-alanyl-gamma-D-glutamyl-meso-diaminopimelate-D-alanine ligase
   L-alanine-D-glutamate-meso-2,6-diaminoheptanedioate-D-alanine + ATP + UDP-N-acetylmuramate => ADP + H+ + Phosphate + UDP-N-acetylmuramoyl-L-alanyl-D-gamma-glutamyl-meso-2,6-diaminopimelate-D-alanine  (cytosol)
   Genes: WP_076836449.1

17. UDP-N-acetylmuramoyl-L-alanyl-D-gamma-glutamyl-meso-2,6-diaminopimelate-D-alanine L,D-carboxypeptidase
   H2O + UDP-N-acetylmuramoyl-L-alanyl-D-gamma-glutamyl-meso-2,6-diaminopimelate-D-alanine => D-Alanine + UDP-N-acetylmuramoyl-L-alanyl-D-gamma-glutamyl-meso-2,6-diaminopimelate  (cytosol)
   Genes: WP_076835524.1

18. N-Acetyl-D-glucosamine(anhydrous)N-Acetylmuramyl-tetrapeptide L,D-carboxypeptidase
   N-Acetyl-D-glucosamine(anhydrous)N-Acetylmuramyl-tetrapeptide + H2O => D-Alanine + N-Acetyl-D-glucosamine(anhydrous)N-Acetylmuramyl-tripeptide  (cytosol)
   Genes: WP_076835524.1

19. N-Acetyl-D-glucosamine(anhydrous)N-Acetylmuramyl-tripeptide amidase
   N-Acetyl-D-glucosamine(anhydrous)N-Acetylmuramyl-tripeptide + H2O => L-alanine-D-glutamate-meso-2,6-diaminoheptanedioate + N-Acetyl-D-glucosamine(anhydrous)N-Acetylmuramic acid  (cytosol)
   Genes: WP_076836396.1

20. N-Acetyl-D-glucosamine(anhydrous)N-Acetylmuramyl-tripeptide beta -1,4-N-acetylglucosaminidase
   N-Acetyl-D-glucosamine(anhydrous)N-Acetylmuramyl-tripeptide + H2O => N-Acetyl-D-glucosamine + 1,6-anhydrous-N-Acetylmuramyl-tripeptide  (cytosol)
   Genes: WP_076836860.1 or WP_076837068.1

21. Anhydrous-N-Acetylmuramyl-tripeptide amidase
   1,6-anhydrous-N-Acetylmuramyl-tripeptide + H2O => L-alanine-D-glutamate-meso-2,6-diaminoheptanedioate + 1,6-anhydrous-N-Acetylmuramate  (cytosol)
   Genes: WP_076836396.1

22. N-Acetyl-D-glucosamine(anhydrous)N-Acetylmuramyl-tetrapeptide beta -1,4-N-acetylglucosaminidase
   N-Acetyl-D-glucosamine(anhydrous)N-Acetylmuramyl-tetrapeptide + H2O => N-Acetyl-D-glucosamine + 1,6-anhydrous-N-Acetylmuramyl-tetrapeptide  (cytosol)
   Genes: WP_076836860.1 or WP_076837068.1

23. Anhydrous-N-Acetylmuramyl-tetrapeptide amidase
   1,6-anhydrous-N-Acetylmuramyl-tetrapeptide + H2O => L-alanine-D-glutamate-meso-2,6-diaminoheptanedioate-D-alanine + 1,6-anhydrous-N-Acetylmuramate  (cytosol)
   Genes: WP_076836396.1

24. Anhydrous-N-Acetylmuramyl-tetrapeptide L,D-carboxypeptidase
   1,6-anhydrous-N-Acetylmuramyl-tetrapeptide + H2O => D-Alanine + 1,6-anhydrous-N-Acetylmuramyl-tripeptide  (cytosol)
   Genes: WP_076835524.1

25. Murein D,D-endopeptidase (murein4px4p) (periplasm)
   H2O + Two disacharide linked murein units, tetrapeptide corsslinked tetrapeptide (A2pm->D-ala) (middle of chain) => Two linked disacharide tetrapeptide murein units (uncrosslinked, middle of chain)  (periplasm)
   Genes: WP_076836851.1

26. Murein lytic transglycosylase (murein4p4p) (periplasm)
   Two linked disacharide tetrapeptide murein units (uncrosslinked, middle of chain) => 2 N-Acetyl-D-glucosamine(anhydrous)N-Acetylmuramyl-tetrapeptide  (periplasm)
   Genes: WP_076835909.1 or WP_076837631.1 or WP_083699730.1 or WP_083699780.1 or WP_083700307.1 or WP_083700328.1

27. Murein L,D-endopeptidase (murein5px3p) (periplasm)
   H2O + Two disacharide linked murein units, pentapeptide corsslinked tripeptide (A2pm->A2pm) (middle of chain) => Two linked disacharide pentapeptide and tripeptide murein units (uncrosslinked, middle of chain)  (periplasm)
   Genes: WP_076835355.1 or WP_076835582.1 or WP_083699716.1 or WP_083700334.1

28. Murein lytic transglycosylase (murein4p3p) (periplasm)
   Two linked disacharide tetrapeptide and tripeptide murein units (uncrosslinked, middle of chain) => N-Acetyl-D-glucosamine(anhydrous)N-Acetylmuramyl-tripeptide + N-Acetyl-D-glucosamine(anhydrous)N-Acetylmuramyl-tetrapeptide  (periplasm)
   Genes: WP_076835909.1 or WP_076837631.1 or WP_083699730.1 or WP_083699780.1 or WP_083700307.1 or WP_083700328.1

29. N-Acetyl-D-glucosamine(anhydrous)N-Acetylmuramyl-tripeptide amidase (periplasm)
   N-Acetyl-D-glucosamine(anhydrous)N-Acetylmuramyl-tripeptide + H2O => L-alanine-D-glutamate-meso-2,6-diaminoheptanedioate + N-Acetyl-D-glucosamine(anhydrous)N-Acetylmuramic acid  (periplasm)
   Genes: WP_083700176.1

30. GlcNAc-anhMurNAc tripeptide transport in via proton symport (periplasm)
   N-Acetyl-D-glucosamine(anhydrous)N-Acetylmuramyl-tripeptide [periplasm] + H+ [periplasm] => N-Acetyl-D-glucosamine(anhydrous)N-Acetylmuramyl-tripeptide [cytosol] + H+ [cytosol]
   Genes: WP_076838196.1

31. Murein lytic transglycosylase (murein3p3p) (periplasm)
   Two linked disacharide tripeptide murein units (uncrosslinked, middle of chain) => 2 N-Acetyl-D-glucosamine(anhydrous)N-Acetylmuramyl-tripeptide  (periplasm)
   Genes: WP_076835909.1 or WP_076837631.1 or WP_083699730.1 or WP_083699780.1 or WP_083700307.1 or WP_083700328.1

Subsystem: Murein Recycling